# Glycerolipid metabolism - Butyrate-producing bacterium SS3/4
KEGG pathway bprs00561
Organism: Butyrate-producing bacterium SS3/4 (Prokaryotes > Bacteria > Clostridia > unclassified Eubacteriales)
Derived from the reference map by orthology, which does not show that the pathway is active here.
Class: Metabolism > Lipid metabolism

## Reactions
* 1-Acyl-sn-glycerol 3-phosphate => Phosphatidate. Phosphatidate + CoA <=> 1-Acyl-sn-glycerol 3-phosphate + Acyl-CoA (R02241, EC 2.3.1.51). Catalysed by 1-acyl-sn-glycerol-3-phosphate acyltransferase: CK3_16540.
* Glycerol => sn-Glycerol 3-phosphate. ATP + Glycerol <=> ADP + sn-Glycerol 3-phosphate (R00847, EC 2.7.1.30). Catalysed by glycerol kinase: CK3_07990.
* Acyl phosphate + sn-Glycerol 3-phosphate => 1-Acyl-sn-glycerol 3-phosphate. Acyl phosphate + sn-Glycerol 3-phosphate <=> 1-Acyl-sn-glycerol 3-phosphate + Orthophosphate (R12241, EC 2.3.1.275). Catalysed by acyl phosphate:glycerol-3-phosphate acyltransferase: CK3_24960.
* D-Glycerate => 2-Phospho-D-glycerate. D-Glycerate + ATP <=> 2-Phospho-D-glycerate + ADP (R08572, EC 2.7.1.165). Catalysed by glycerate 2-kinase: CK3_13580.
* Acyl-[acyl-carrier protein] => Acyl phosphate. Acyl-[acyl-carrier protein] + Orthophosphate <=> Acyl phosphate + Acyl-carrier protein (R12240, EC 2.3.1.274). Catalysed by phosphate acyltransferase: CK3_27490.

## Compounds on the reference map, across all species
UDP-glucose; Acyl-CoA; sn-Glycerol 3-phosphate; D-Glucose 1-phosphate; Glycerone phosphate; Glycerol; Fatty acid; Acyl-[acyl-carrier protein]; Glycerone; 3-Phospho-D-glycerate; D-Glycerate; Phosphatidate; Triacylglycerol; D-Glyceraldehyde; 2-Phospho-D-glycerate; 1,2-Diacyl-sn-glycerol; 1-Acyl-sn-glycerol 3-phosphate; 3-Hydroxypropanal; 1-Acylglycerol; Acyl phosphate; Propane-1,3-diol; 1,2-Diacyl-3-beta-D-galactosyl-sn-glycerol; 3-D-Glucosyl-1,2-diacylglycerol; 2-Acyl-3-O-(beta-D-galactosyl)-sn-glycerol; 1,2-Diacyl-3-[3-(alpha-D-N-acetylneuraminyl)-beta-D-galactosyl]-sn-glycerol; 3-beta-D-Galactosyl-sn-glycerol; Digalactosyl-diacylglycerol; Acyl1-monogalactosyl-diacylglycerol; Diglucosyldiacylglycerol; Glycerophosphoglycoglycerolipid; Lipoteichoic acid; 1,2-Diacyl-3-alpha-D-glucosyl-sn-glycerol; alpha-Kojibiosyldiacylglycerol; UDP-6-sulfoquinovose; Sulfoquinovosyldiacylglycerol; Glycerophosphoglycoglycerolipid; Lipoteichoic acid; 1,2-Diacyl-3-O-[beta-D-galactosyl-(1->6)-beta-D-galactosyl]-sn-glycerol

## Related pathways
* Glycolysis / Gluconeogenesis; Fatty acid degradation; Glycerophospholipid metabolism
